D-ribose degradation in Enterococcus florum

Class: Carbohydrate metabolism. Proteins placed by automatic annotation (unreviewed entries).

Sub-pathway: D-ribose 5-phosphate from beta-D-ribopyranose
Step 2 of 2: ribokinase (EC 2.7.1.15). Genes: rbsK_2 (NRIC_37310, A0A4P5PCI9)
  D-ribose + ATP = D-ribose 5-phosphate + ADP + H(+) [RHEA:13697]

Not placed at a step:
Member: deoxyribokinase (EC 2.7.1.229); tagatose-6-phosphate kinase (EC 2.7.1.144). Genes: rbsK_1 (NRIC_33760, A0A4P5PBD0)
  2-deoxy-D-ribose + ATP = 2-deoxy-D-ribose 5-phosphate + ADP + H(+) [RHEA:30871]
  D-tagatofuranose 6-phosphate + ATP = D-tagatofuranose 1,6-bisphosphate + ADP + H(+) [RHEA:12420]
